Glyoxylate and dicarboxylate metabolism - Blattabacterium sp. BPLAN (Periplaneta americana)
KEGG pathway bpi00630
Organism: Blattabacterium sp. BPLAN (Periplaneta americana) (Prokaryotes > Bacteria > Bacteroidota > Blattabacterium)
Projected from a reference pathway through KEGG orthologs, so not all of it need apply to this organism.
Class: Metabolism > Carbohydrate metabolism

Reactions:
* Glycine => Ammonia. Glycine + Tetrahydrofolate + NAD+ <=> 5,10-Methylenetetrahydrofolate + Ammonia + CO2 + NADH + H+ (R01221, EC 1.4.1.27). Catalysed by glycine cleavage system P protein (glycine dehydrogenase): gcvP (BPLAN_025); dihydrolipoyl dehydrogenase: lpdA (BPLAN_421), lpdA (BPLAN_486); glycine cleavage system T protein (aminomethyltransferase): gcvT (BPLAN_447); glycine cleavage system H protein: gcvH (BPLAN_223).
* (S)-Malate <=> Oxaloacetate. (S)-Malate + NAD+ <=> Oxaloacetate + NADH + H+ (R00342, EC 1.1.1.37). Catalysed by malate dehydrogenase: mdh (BPLAN_024).

Compounds on the reference map, across all species:
Oxygen; CO2; Ammonia; Pyruvate; Acetyl-CoA; L-Glutamate; 2-Oxoglutarate; Hydrogen peroxide; Acetate; Oxaloacetate; Glycine; Succinate; Glyoxylate; Formate; L-Glutamine; L-Serine; Succinyl-CoA; Propanoyl-CoA; Glycerone phosphate; Butanoyl-CoA; (S)-Malate; Citrate; Glycolate; Hydroxypyruvate; 3-Phospho-D-glycerate; Oxalate; D-Glycerate; Glycolaldehyde; Isocitrate; Oxalyl-CoA; Acetoacetyl-CoA; cis-Aconitate; meso-Tartaric acid; 2-Phospho-D-glycerate; (S)-Methylmalonyl-CoA; Formyl-CoA; Crotonoyl-CoA; Pentanoyl-CoA; (R,R)-Tartaric acid; Dihydroxyfumarate; 2-Phosphoglycolate; 4-Hydroxy-2-oxoglutarate; 2-Hydroxy-3-oxopropanoate; D-Ribulose 1,5-bisphosphate; (R)-Methylmalonyl-CoA; Ethylene glycol; Mesaconate; 3-Ethylmalate; 3-Oxalomalate; 3-Propylmalate; Formyl phosphate; 2-Hydroxy-3-oxoadipate; 2-Hydroxy-3-oxosuccinate; trans-2,3-Epoxysuccinate; (R)-3-Hydroxybutanoyl-CoA; L-threo-3-Methylaspartate; L-Malyl-CoA; L-erythro-3-Methylmalyl-CoA; 2-Methylfumaryl-CoA; N-Formylderivatives; (2S)-Ethylmalonyl-CoA; (2S)-Methylsuccinyl-CoA; (2R)-Ethylmalonyl-CoA; D-Ribulose 1-phosphate

Modules complete in this genome:
* Glycine cleavage system (M00621)

Related pathways:
* Glycolysis / Gluconeogenesis; Citrate cycle (TCA cycle); Pentose phosphate pathway; Purine metabolism; Alanine, aspartate and glutamate metabolism; Glycine, serine and threonine metabolism; Pyruvate metabolism; Carbon fixation by Calvin cycle; Vitamin B6 metabolism
